A KEGG organism pathway
Organism: Enterobacter ludwigii EcWSU1 (Prokaryotes > Bacteria > Enterobacteria > Enterobacter)
Projected from a reference pathway through KEGG orthologs, so not all of it need apply to this organism.

[Reactions]
2-Hydroxymuconate <=> gamma-Oxalocrotonate (R03966, EC 5.3.2.6). Catalysed by 4-oxalocrotonate tautomerase: pptA (EcWSU1_02369).
3-Oxoadipyl-CoA => Succinyl-CoA + Acetyl-CoA. Succinyl-CoA + Acetyl-CoA <=> CoA + 3-Oxoadipyl-CoA (R00829, EC 2.3.1.16). Catalysed by acetyl-CoA acyltransferase: fadI (EcWSU1_03214), fadA (EcWSU1_04337).
2-Carboxy-2,5-dihydro-5-oxofuran-2-acetate <=> 2-Oxo-2,3-dihydrofuran-5-acetate. 2-Carboxy-2,5-dihydro-5-oxofuran-2-acetate <=> 2-Oxo-2,3-dihydrofuran-5-acetate + CO2 (R03470, EC 4.1.1.44). Catalysed by 4-carboxymuconolactone decarboxylase: EcWSU1_02532, pcaC (EcWSU1_00046).
3-Hydroxypimeloyl-CoA => 3-Oxopimeloyl-CoA. 3-Hydroxypimeloyl-CoA + NAD+ <=> 3-Oxopimeloyl-CoA + NADH + H+ (R05305, EC 1.1.1.35). Catalysed by 3-hydroxyacyl-CoA dehydrogenase / enoyl-CoA hydratase / 3-hydroxybutyryl-CoA epimerase: fadJ (EcWSU1_03213); 3-hydroxyacyl-CoA dehydrogenase / enoyl-CoA hydratase / 3-hydroxybutyryl-CoA epimerase / enoyl-CoA isomerase: fadB (EcWSU1_04336).
3-Oxopimeloyl-CoA => Glutaryl-CoA. 3-Oxopimeloyl-CoA + CoA <=> Glutaryl-CoA + Acetyl-CoA (R05586, EC 2.3.1.16). Catalysed by acetyl-CoA acyltransferase: fadI, fadA.
Crotonoyl-CoA => (S)-3-Hydroxybutanoyl-CoA. (S)-3-Hydroxybutanoyl-CoA <=> Crotonoyl-CoA + H2O (R03026, EC 4.2.1.17). Catalysed by enoyl-CoA hydratase: paaF (EcWSU1_02058); 3-hydroxyacyl-CoA dehydrogenase / enoyl-CoA hydratase / 3-hydroxybutyryl-CoA epimerase: fadJ; 3-hydroxyacyl-CoA dehydrogenase / enoyl-CoA hydratase / 3-hydroxybutyryl-CoA epimerase / enoyl-CoA isomerase: fadB.
(S)-3-Hydroxybutanoyl-CoA => Acetoacetyl-CoA. (S)-3-Hydroxybutanoyl-CoA + NADP+ <=> Acetoacetyl-CoA + NADPH + H+ (R01976, EC 1.1.1.157). Catalysed by 3-hydroxybutyryl-CoA dehydrogenase: paaH (EcWSU1_02060).
Acetoacetyl-CoA => Acetyl-CoA. 2 Acetyl-CoA <=> CoA + Acetoacetyl-CoA (R00238, EC 2.3.1.16, 2.3.1.9). Catalysed by acetyl-CoA C-acetyltransferase: atoB (EcWSU1_01825), yqeF (EcWSU1_03658); acetyl-CoA acyltransferase: fadI, fadA.

Name of this pathway: Benzoate degradation - Enterobacter ludwigii EcWSU1
KEGG pathway eec00362
Class: Metabolism > Xenobiotics biodegradation and metabolism
